Pathway: Taurine and hypotaurine metabolism - Nitrosopumilus cobalaminigenes
KEGG pathway ncl00430
Organism: Nitrosopumilus cobalaminigenes (Prokaryotes > Archaea > Nitrososphaerota > Nitrosopumilus)
Genes are placed on KEGG's reference pathway by orthology. The organism may not use every step.
Class: Metabolism > Metabolism of other amino acids

Reactions:
* L-Glutamate => 2-Oxoglutarate. L-Glutamate + NAD+ + H2O <=> 2-Oxoglutarate + Ammonia + NADH + H+ (R00243, EC 1.4.1.2). Catalysed by glutamate dehydrogenase: C5F47_07050.
* Taurine => 5-L-Glutamyl-taurine. (5-L-Glutamyl)-peptide + Taurine <=> Peptide + 5-L-Glutamyl-taurine (R01687, EC 2.3.2.2). Catalysed by gamma-glutamyltranspeptidase / glutathione hydrolase: C5F47_07245.
